# Valine, leucine and isoleucine degradation - Hoeflea alexandrii
KEGG pathway hoax00280
Organism: Hoeflea alexandrii (Prokaryotes > Bacteria > Alphaproteobacteria > Hoeflea)
Derived from the reference map by orthology, which does not show that the pathway is active here.
Only part of this genome's gene assignments is listed here.
Class: Metabolism > Amino acid metabolism

Propanoyl-CoA metabolism, propanoyl-CoA => succinyl-CoA (module M00741, partly present)
(1) Propanoyl-CoA => (S)-Methylmalonyl-CoA. ATP + Propanoyl-CoA + HCO3- <=> ADP + Orthophosphate + (S)-Methylmalonyl-CoA (R01859, EC 6.4.1.3). Catalysed by propionyl-CoA carboxylase alpha subunit: ABWH89_00730; propionyl-CoA carboxylase beta subunit: ABWH89_00710.
(2) (S)-Methylmalonyl-CoA <=> (R)-Methylmalonyl-CoA. Reaction R02765.
(3) (R)-Methylmalonyl-CoA <=> Succinyl-CoA (R00833, EC 5.4.99.2). Catalysed by methylmalonyl-CoA mutase: scpA (ABWH89_00735).

Further reactions
* 4-Methyl-2-oxopentanoate + Thiamin diphosphate => 3-Methyl-1-hydroxybutyl-ThPP. 4-Methyl-2-oxopentanoate + Thiamin diphosphate <=> 3-Methyl-1-hydroxybutyl-ThPP + CO2 (R07601, EC 1.2.4.4). Catalysed by 2-oxoisovalerate dehydrogenase E1 component: pdhA (ABWH89_19440).
* 3-Methyl-1-hydroxybutyl-ThPP + Enzyme N6-(lipoyl)lysine <=> [Dihydrolipoyllysine-residue (2-methylpropanoyl)transferase] S-(3-methylbutanoyl)dihydrolipoyllysine + Thiamin diphosphate (R07602, EC 1.2.4.4). Catalysed by 2-oxoisovalerate dehydrogenase E1 component: pdhA.
* Enzyme N6-(dihydrolipoyl)lysine => Enzyme N6-(lipoyl)lysine. Enzyme N6-(dihydrolipoyl)lysine + NAD+ <=> Enzyme N6-(lipoyl)lysine + NADH + H+ (R07618, EC 1.8.1.4). Catalysed by dihydrolipoyl dehydrogenase: lpdA (ABWH89_04160), lpdA (ABWH89_15800).
* 3-Methyl-2-oxobutanoic acid + Thiamin diphosphate => 2-Methyl-1-hydroxypropyl-ThPP. 3-Methyl-2-oxobutanoic acid + Thiamin diphosphate <=> 2-Methyl-1-hydroxypropyl-ThPP + CO2 (R07599, EC 1.2.4.4). Catalysed by 2-oxoisovalerate dehydrogenase E1 component: pdhA.
* 2-Methyl-1-hydroxypropyl-ThPP + Enzyme N6-(lipoyl)lysine <=> [Dihydrolipoyllysine-residue (2-methylpropanoyl)transferase] S-(2-methylpropanoyl)dihydrolipoyllysine + Thiamin diphosphate (R07600, EC 1.2.4.4). Catalysed by 2-oxoisovalerate dehydrogenase E1 component: pdhA.
* (S)-3-Methyl-2-oxopentanoic acid + Thiamin diphosphate => 2-Methyl-1-hydroxybutyl-ThPP. (S)-3-Methyl-2-oxopentanoic acid + Thiamin diphosphate <=> 2-Methyl-1-hydroxybutyl-ThPP + CO2 (R07603, EC 1.2.4.4). Catalysed by 2-oxoisovalerate dehydrogenase E1 component: pdhA.
* Enzyme N6-(lipoyl)lysine + 2-Methyl-1-hydroxybutyl-ThPP => [Dihydrolipoyllysine-residue (2-methylpropanoyl)transferase] S-(2-methylbutanoyl)dihydrolipoyllysine + Thiamin diphosphate. 2-Methyl-1-hydroxybutyl-ThPP + Enzyme N6-(lipoyl)lysine <=> [Dihydrolipoyllysine-residue (2-methylpropanoyl)transferase] S-(2-methylbutanoyl)dihydrolipoyllysine + Thiamin diphosphate (R07604, EC 1.2.4.4). Catalysed by 2-oxoisovalerate dehydrogenase E1 component: pdhA.
* Acetyl-CoA <=> Acetoacetyl-CoA. 2 Acetyl-CoA <=> CoA + Acetoacetyl-CoA (R00238, EC 2.3.1.9). Catalysed by acetyl-CoA C-acetyltransferase: ABWH89_04625, ABWH89_18960.
* (S)-Methylmalonate semialdehyde => Methylmalonate. (S)-Methylmalonate semialdehyde + NAD+ + H2O <=> Methylmalonate + NADH + H+ (R03869, EC 1.2.1.3). Catalysed by aldehyde dehydrogenase (NAD+): ABWH89_02440.
* Acetoacetate => Acetoacetyl-CoA. ATP + Acetoacetate + CoA <=> AMP + Diphosphate + Acetoacetyl-CoA (R01357, EC 6.2.1.16). Catalysed by acetoacetyl-CoA synthetase: ABWH89_22665.
* 2-Methyl-3-oxopropanoate => Propanoyl-CoA. 2-Methyl-3-oxopropanoate + CoA + NAD+ <=> Propanoyl-CoA + CO2 + NADH + H+ (R00922, EC 1.2.1.27). Catalysed by malonate-semialdehyde dehydrogenase (acetylating) / methylmalonate-semialdehyde dehydrogenase: ABWH89_15085.
* L-3-Aminoisobutanoate <=> (S)-Methylmalonate semialdehyde. L-Alanine + (S)-Methylmalonate semialdehyde <=> Pyruvate + L-3-Aminoisobutanoate (R04187, EC 2.6.1.18). Catalysed by beta-alanine--pyruvate transaminase: ABWH89_08440.
